# Lysine degradation - Methanococcoides burtonii
KEGG pathway mbu00310
Organism: Methanococcoides burtonii (Prokaryotes > Archaea > Methanobacteriota > Methanococcoides)
Derived from the reference map by orthology, which does not show that the pathway is active here.
Class: Metabolism > Amino acid metabolism

Reactions
* 5-Oxopentanoate <=> Glutarate. 5-Oxopentanoate + NAD+ + H2O <=> Glutarate + NADH + H+ (R02401, EC 1.2.1.20). Catalysed by succinate-semialdehyde dehydrogenase / glutarate-semialdehyde dehydrogenase: Mbur_0175.
* Acetoacetyl-CoA => Acetyl-CoA. 2 Acetyl-CoA <=> CoA + Acetoacetyl-CoA (R00238, EC 2.3.1.9). Catalysed by acetyl-CoA C-acetyltransferase: Mbur_1933.
* L-Lysine <=> (3S)-3,6-Diaminohexanoate (R00461, EC 5.4.3.2). Catalysed by lysine 2,3-aminomutase: Mbur_0274.
